Organism: Phyllostomus discolor. Proteins placed by automatic annotation (unreviewed entries).

Sub-pathway: phosphatidylcholine from phosphocholine
Step 1 of 2: choline-phosphate cytidylyltransferase (EC 2.7.7.15). Genes: PCYT1A (A0A6J2KYU5), PCYT1B (A0A6J2MH89)
  phosphocholine + CTP + H(+) = CDP-choline + diphosphate [RHEA:18997]

Not placed at a step:
Member: phosphatidylethanolamine N-methyltransferase (EC 2.1.1.17); phosphatidyl-N-methylethanolamine N-methyltransferase (EC 2.1.1.71). Genes: PEMT (A0A7E6EAU2)
  a 1,2-diacyl-sn-glycero-3-phosphoethanolamine + S-adenosyl-L-methionine = a 1,2-diacyl-sn-glycero-3-phospho-N-methylethanolamine + S-adenosyl-L-homocysteine + H(+) [RHEA:11164]
  a 1,2-diacyl-sn-glycero-3-phospho-N-methylethanolamine + S-adenosyl-L-methionine = a 1,2-diacyl-sn-glycero-3-phospho-N,N-dimethylethanolamine + S-adenosyl-L-homocysteine + H(+) [RHEA:32735]
  a 1,2-diacyl-sn-glycero-3-phospho-N,N-dimethylethanolamine + S-adenosyl-L-methionine = a 1,2-diacyl-sn-glycero-3-phosphocholine + S-adenosyl-L-homocysteine + H(+) [RHEA:32739]
  1,2-di-(9Z,12Z-octadecadienoyl)-sn-glycero-3-phospho-N,N-dimethylethanolamine + S-adenosyl-L-methionine = 1,2-di-(9Z,12Z-octadecadienoyl)-sn-glycero-3-phosphocholine + S-adenosyl-L-homocysteine + H(+) [RHEA:70747]
  1-hexadecanoyl-2-(4Z,7Z,10Z,13Z,16Z,19Z-docosahexaenoyl)-sn-glycero-3-phospho-N-methylethanolamine + S-adenosyl-L-methionine = 1-hexadecanoyl-2-(4Z,7Z,10Z,13Z,16Z,19Z-docosahexaenoyl)-sn-glycero-3-phospho-N,N-dimethylethanolamine + S-adenosyl-L-homocysteine + H(+) [RHEA:70767]
  1,2-di-(9Z,12Z,15Z-octadecatrienoyl)-sn-glycero-3-phospho-N,N-dimethylethanolamine + S-adenosyl-L-methionine = 1,2-di-(9Z,12Z,15Z-octadecatrienoyl)-sn-glycero-3-phosphocholine + S-adenosyl-L-homocysteine + H(+) [RHEA:70759]
  1,2-di-(9Z-octadecenoyl)-sn-glycero-3-phosphoethanolamine + S-adenosyl-L-methionine = 1,2-di-(9Z-octadecenoyl)-sn-glycero-3-phospho-N-methylethanolamine + S-adenosyl-L-homocysteine + H(+) [RHEA:70619]
  1,2-di-(9Z,12Z-octadecadienoyl)-sn-glycero-3-phospho-N-methylethanolamine + S-adenosyl-L-methionine = 1,2-di-(9Z,12Z-octadecadienoyl)-sn-glycero-3-phospho-N,N-dimethylethanolamine + S-adenosyl-L-homocysteine + H(+) [RHEA:70743]
  1,2-di-(9Z-octadecenoyl)-sn-glycero-3-phospho-N-methylethanolamine + S-adenosyl-L-methionine = 1,2-di-(9Z-octadecenoyl)-sn-glycero-3-phospho-N,N-dimethylethanolamine + S-adenosyl-L-homocysteine + H(+) [RHEA:46112]
  1,2-di-(9Z,12Z,15Z-octadecatrienoyl)-sn-glycero-3-phosphoethanolamine + S-adenosyl-L-methionine = 1,2-di-(9Z,12Z,15Z-octadecatrienoyl)-sn-glycero-3-phospho-N-methylethanolamine + S-adenosyl-L-homocysteine + H(+) [RHEA:70751]
  1-hexadecanoyl-2-(4Z,7Z,10Z,13Z,16Z,19Z-docosahexaenoyl)-sn-glycero-3-phosphoethanolamine + S-adenosyl-L-methionine = 1-hexadecanoyl-2-(4Z,7Z,10Z,13Z,16Z,19Z-docosahexaenoyl)-sn-glycero-3-phospho-N-methylethanolamine + S-adenosyl-L-homocysteine + H(+) [RHEA:70763]
  1,2-di-(9Z-octadecenoyl)-sn-glycero-3-phospho-N,N-dimethylethanolamine + S-adenosyl-L-methionine = 1,2-di-(9Z-octadecenoyl)-sn-glycero-3-phosphocholine + S-adenosyl-L-homocysteine + H(+) [RHEA:70623]
  1,2-di-(9Z,12Z-octadecadienoyl)-sn-glycero-3-phosphoethanolamine + S-adenosyl-L-methionine = 1,2-di-(9Z,12Z-octadecadienoyl)-sn-glycero-3-phospho-N-methylethanolamine + S-adenosyl-L-homocysteine + H(+) [RHEA:70739]
  1-hexadecanoyl-2-(4Z,7Z,10Z,13Z,16Z,19Z-docosahexaenoyl)-sn-glycero-3-phospho-N,N-dimethylethanolamine + S-adenosyl-L-methionine = 1-hexadecanoyl-2-(4Z,7Z,10Z,13Z,16Z,19Z-docosahexaenoyl)-sn-glycero-3-phosphocholine + S-adenosyl-L-homocysteine + H(+) [RHEA:70771]
  1,2-di-(9Z,12Z,15Z-octadecatrienoyl)-sn-glycero-3-phospho-N-methylethanolamine + S-adenosyl-L-methionine = 1,2-di-(9Z,12Z,15Z-octadecatrienoyl)-sn-glycero-3-phospho-N,N-dimethylethanolamine + S-adenosyl-L-homocysteine + H(+) [RHEA:70755]
Member: phosphatidylethanolamine N-methyltransferase (EC 2.1.1.17); phosphatidyl-N-methylethanolamine N-methyltransferase (EC 2.1.1.71). Genes: PEMT (A0A7E6EBL5)
  a 1,2-diacyl-sn-glycero-3-phosphoethanolamine + S-adenosyl-L-methionine = a 1,2-diacyl-sn-glycero-3-phospho-N-methylethanolamine + S-adenosyl-L-homocysteine + H(+) [RHEA:11164]
  a 1,2-diacyl-sn-glycero-3-phospho-N,N-dimethylethanolamine + S-adenosyl-L-methionine = a 1,2-diacyl-sn-glycero-3-phosphocholine + S-adenosyl-L-homocysteine + H(+) [RHEA:32739]
  a 1,2-diacyl-sn-glycero-3-phospho-N-methylethanolamine + S-adenosyl-L-methionine = a 1,2-diacyl-sn-glycero-3-phospho-N,N-dimethylethanolamine + S-adenosyl-L-homocysteine + H(+) [RHEA:32735]
  1,2-di-(9Z-octadecenoyl)-sn-glycero-3-phospho-N-methylethanolamine + S-adenosyl-L-methionine = 1,2-di-(9Z-octadecenoyl)-sn-glycero-3-phospho-N,N-dimethylethanolamine + S-adenosyl-L-homocysteine + H(+) [RHEA:46112]
  1-hexadecanoyl-2-(4Z,7Z,10Z,13Z,16Z,19Z-docosahexaenoyl)-sn-glycero-3-phosphoethanolamine + S-adenosyl-L-methionine = 1-hexadecanoyl-2-(4Z,7Z,10Z,13Z,16Z,19Z-docosahexaenoyl)-sn-glycero-3-phospho-N-methylethanolamine + S-adenosyl-L-homocysteine + H(+) [RHEA:70763]
  1,2-di-(9Z-octadecenoyl)-sn-glycero-3-phospho-N,N-dimethylethanolamine + S-adenosyl-L-methionine = 1,2-di-(9Z-octadecenoyl)-sn-glycero-3-phosphocholine + S-adenosyl-L-homocysteine + H(+) [RHEA:70623]
  1,2-di-(9Z,12Z-octadecadienoyl)-sn-glycero-3-phosphoethanolamine + S-adenosyl-L-methionine = 1,2-di-(9Z,12Z-octadecadienoyl)-sn-glycero-3-phospho-N-methylethanolamine + S-adenosyl-L-homocysteine + H(+) [RHEA:70739]
  1,2-di-(9Z,12Z-octadecadienoyl)-sn-glycero-3-phospho-N-methylethanolamine + S-adenosyl-L-methionine = 1,2-di-(9Z,12Z-octadecadienoyl)-sn-glycero-3-phospho-N,N-dimethylethanolamine + S-adenosyl-L-homocysteine + H(+) [RHEA:70743]
  1,2-di-(9Z,12Z,15Z-octadecatrienoyl)-sn-glycero-3-phospho-N,N-dimethylethanolamine + S-adenosyl-L-methionine = 1,2-di-(9Z,12Z,15Z-octadecatrienoyl)-sn-glycero-3-phosphocholine + S-adenosyl-L-homocysteine + H(+) [RHEA:70759]
  1,2-di-(9Z-octadecenoyl)-sn-glycero-3-phosphoethanolamine + S-adenosyl-L-methionine = 1,2-di-(9Z-octadecenoyl)-sn-glycero-3-phospho-N-methylethanolamine + S-adenosyl-L-homocysteine + H(+) [RHEA:70619]
  1,2-di-(9Z,12Z,15Z-octadecatrienoyl)-sn-glycero-3-phospho-N-methylethanolamine + S-adenosyl-L-methionine = 1,2-di-(9Z,12Z,15Z-octadecatrienoyl)-sn-glycero-3-phospho-N,N-dimethylethanolamine + S-adenosyl-L-homocysteine + H(+) [RHEA:70755]
  1,2-di-(9Z,12Z-octadecadienoyl)-sn-glycero-3-phospho-N,N-dimethylethanolamine + S-adenosyl-L-methionine = 1,2-di-(9Z,12Z-octadecadienoyl)-sn-glycero-3-phosphocholine + S-adenosyl-L-homocysteine + H(+) [RHEA:70747]
  1-hexadecanoyl-2-(4Z,7Z,10Z,13Z,16Z,19Z-docosahexaenoyl)-sn-glycero-3-phospho-N,N-dimethylethanolamine + S-adenosyl-L-methionine = 1-hexadecanoyl-2-(4Z,7Z,10Z,13Z,16Z,19Z-docosahexaenoyl)-sn-glycero-3-phosphocholine + S-adenosyl-L-homocysteine + H(+) [RHEA:70771]
  1,2-di-(9Z,12Z,15Z-octadecatrienoyl)-sn-glycero-3-phosphoethanolamine + S-adenosyl-L-methionine = 1,2-di-(9Z,12Z,15Z-octadecatrienoyl)-sn-glycero-3-phospho-N-methylethanolamine + S-adenosyl-L-homocysteine + H(+) [RHEA:70751]
  1-hexadecanoyl-2-(4Z,7Z,10Z,13Z,16Z,19Z-docosahexaenoyl)-sn-glycero-3-phospho-N-methylethanolamine + S-adenosyl-L-methionine = 1-hexadecanoyl-2-(4Z,7Z,10Z,13Z,16Z,19Z-docosahexaenoyl)-sn-glycero-3-phospho-N,N-dimethylethanolamine + S-adenosyl-L-homocysteine + H(+) [RHEA:70767]
Member: phosphatidylethanolamine N-methyltransferase (EC 2.1.1.17); phosphatidyl-N-methylethanolamine N-methyltransferase (EC 2.1.1.71). Genes: PEMT (A0A6J2NJE1)
  a 1,2-diacyl-sn-glycero-3-phosphoethanolamine + S-adenosyl-L-methionine = a 1,2-diacyl-sn-glycero-3-phospho-N-methylethanolamine + S-adenosyl-L-homocysteine + H(+) [RHEA:11164]
  a 1,2-diacyl-sn-glycero-3-phospho-N,N-dimethylethanolamine + S-adenosyl-L-methionine = a 1,2-diacyl-sn-glycero-3-phosphocholine + S-adenosyl-L-homocysteine + H(+) [RHEA:32739]
  a 1,2-diacyl-sn-glycero-3-phospho-N-methylethanolamine + S-adenosyl-L-methionine = a 1,2-diacyl-sn-glycero-3-phospho-N,N-dimethylethanolamine + S-adenosyl-L-homocysteine + H(+) [RHEA:32735]
  1,2-di-(9Z,12Z,15Z-octadecatrienoyl)-sn-glycero-3-phospho-N,N-dimethylethanolamine + S-adenosyl-L-methionine = 1,2-di-(9Z,12Z,15Z-octadecatrienoyl)-sn-glycero-3-phosphocholine + S-adenosyl-L-homocysteine + H(+) [RHEA:70759]
  1-hexadecanoyl-2-(4Z,7Z,10Z,13Z,16Z,19Z-docosahexaenoyl)-sn-glycero-3-phospho-N,N-dimethylethanolamine + S-adenosyl-L-methionine = 1-hexadecanoyl-2-(4Z,7Z,10Z,13Z,16Z,19Z-docosahexaenoyl)-sn-glycero-3-phosphocholine + S-adenosyl-L-homocysteine + H(+) [RHEA:70771]
  1,2-di-(9Z,12Z,15Z-octadecatrienoyl)-sn-glycero-3-phosphoethanolamine + S-adenosyl-L-methionine = 1,2-di-(9Z,12Z,15Z-octadecatrienoyl)-sn-glycero-3-phospho-N-methylethanolamine + S-adenosyl-L-homocysteine + H(+) [RHEA:70751]
  1,2-di-(9Z,12Z,15Z-octadecatrienoyl)-sn-glycero-3-phospho-N-methylethanolamine + S-adenosyl-L-methionine = 1,2-di-(9Z,12Z,15Z-octadecatrienoyl)-sn-glycero-3-phospho-N,N-dimethylethanolamine + S-adenosyl-L-homocysteine + H(+) [RHEA:70755]
  1,2-di-(9Z-octadecenoyl)-sn-glycero-3-phospho-N,N-dimethylethanolamine + S-adenosyl-L-methionine = 1,2-di-(9Z-octadecenoyl)-sn-glycero-3-phosphocholine + S-adenosyl-L-homocysteine + H(+) [RHEA:70623]
  1,2-di-(9Z-octadecenoyl)-sn-glycero-3-phosphoethanolamine + S-adenosyl-L-methionine = 1,2-di-(9Z-octadecenoyl)-sn-glycero-3-phospho-N-methylethanolamine + S-adenosyl-L-homocysteine + H(+) [RHEA:70619]
  1,2-di-(9Z,12Z-octadecadienoyl)-sn-glycero-3-phosphoethanolamine + S-adenosyl-L-methionine = 1,2-di-(9Z,12Z-octadecadienoyl)-sn-glycero-3-phospho-N-methylethanolamine + S-adenosyl-L-homocysteine + H(+) [RHEA:70739]
  1,2-di-(9Z-octadecenoyl)-sn-glycero-3-phospho-N-methylethanolamine + S-adenosyl-L-methionine = 1,2-di-(9Z-octadecenoyl)-sn-glycero-3-phospho-N,N-dimethylethanolamine + S-adenosyl-L-homocysteine + H(+) [RHEA:46112]
  1-hexadecanoyl-2-(4Z,7Z,10Z,13Z,16Z,19Z-docosahexaenoyl)-sn-glycero-3-phosphoethanolamine + S-adenosyl-L-methionine = 1-hexadecanoyl-2-(4Z,7Z,10Z,13Z,16Z,19Z-docosahexaenoyl)-sn-glycero-3-phospho-N-methylethanolamine + S-adenosyl-L-homocysteine + H(+) [RHEA:70763]
  1,2-di-(9Z,12Z-octadecadienoyl)-sn-glycero-3-phospho-N-methylethanolamine + S-adenosyl-L-methionine = 1,2-di-(9Z,12Z-octadecadienoyl)-sn-glycero-3-phospho-N,N-dimethylethanolamine + S-adenosyl-L-homocysteine + H(+) [RHEA:70743]
  1,2-di-(9Z,12Z-octadecadienoyl)-sn-glycero-3-phospho-N,N-dimethylethanolamine + S-adenosyl-L-methionine = 1,2-di-(9Z,12Z-octadecadienoyl)-sn-glycero-3-phosphocholine + S-adenosyl-L-homocysteine + H(+) [RHEA:70747]
  1-hexadecanoyl-2-(4Z,7Z,10Z,13Z,16Z,19Z-docosahexaenoyl)-sn-glycero-3-phospho-N-methylethanolamine + S-adenosyl-L-methionine = 1-hexadecanoyl-2-(4Z,7Z,10Z,13Z,16Z,19Z-docosahexaenoyl)-sn-glycero-3-phospho-N,N-dimethylethanolamine + S-adenosyl-L-homocysteine + H(+) [RHEA:70767]

Pathway: phosphatidylcholine biosynthesis (phospholipid metabolism) in Phyllostomus discolor.
